Glycolysis / Gluconeogenesis - Azospirillum lipoferum
KEGG pathway ali00010
Organism: Azospirillum lipoferum (Prokaryotes > Bacteria > Alphaproteobacteria > Azospirillum)
Genes are placed on KEGG's reference pathway by orthology. The organism may not use every step.
Class: Metabolism > Carbohydrate metabolism

[Glycolysis (Embden-Meyerhof pathway), glucose => pyruvate (module M00001, complete in this genome)]
1. alpha-D-Glucose => alpha-D-Glucose 6-phosphate. ATP + alpha-D-Glucose <=> ADP + alpha-D-Glucose 6-phosphate (R01786, EC 2.7.1.2). Catalysed by glucokinase: glk (AZOLI_0164).
2. alpha-D-Glucose 6-phosphate <=> D-Fructose 6-phosphate (R13199, EC 5.3.1.9). Catalysed by glucose-6-phosphate isomerase: pgi (AZOLI_0602).
3. D-Fructose 6-phosphate => D-Fructose 1,6-bisphosphate. ATP + D-Fructose 6-phosphate <=> ADP + D-Fructose 1,6-bisphosphate (R00756, EC 2.7.1.11). Catalysed by ATP-dependent phosphofructokinase / diphosphate-dependent phosphofructokinase: AZOLI_1428.
4. D-Fructose 1,6-bisphosphate <=> Glycerone phosphate + D-Glyceraldehyde 3-phosphate (R01068, EC 4.1.2.13). Catalysed by fructose-bisphosphate aldolase, class II: cbbA (AZOLI_p10716); fructose-bisphosphate aldolase, class I: fbaB (AZOLI_0810).
5. Glycerone phosphate <=> D-Glyceraldehyde 3-phosphate. D-Glyceraldehyde 3-phosphate <=> Glycerone phosphate (R01015, EC 5.3.1.1). Catalysed by triosephosphate isomerase (TIM): tpiA (AZOLI_1222).
6. D-Glyceraldehyde 3-phosphate <=> 3-Phospho-D-glyceroyl phosphate. D-Glyceraldehyde 3-phosphate + Orthophosphate + NAD+ <=> 3-Phospho-D-glyceroyl phosphate + NADH + H+ (R01061, EC 1.2.1.12). Catalysed by glyceraldehyde 3-phosphate dehydrogenase (phosphorylating): gapB1 (AZOLI_0815), gapB2 (AZOLI_p20464).
7. 3-Phospho-D-glyceroyl phosphate <=> 3-Phospho-D-glycerate. ATP + 3-Phospho-D-glycerate <=> ADP + 3-Phospho-D-glyceroyl phosphate (R01512, EC 2.7.2.3). Catalysed by phosphoglycerate kinase: pgk (AZOLI_2630).
8. 3-Phospho-D-glycerate <=> 2-Phospho-D-glycerate. 2-Phospho-D-glycerate <=> 3-Phospho-D-glycerate (R01518, EC 5.4.2.11, 5.4.2.12). Catalysed by 2,3-bisphosphoglycerate-dependent phosphoglycerate mutase: gpmA (AZOLI_p10567); 2,3-bisphosphoglycerate-independent phosphoglycerate mutase: gpmI (AZOLI_2417).
9. 2-Phospho-D-glycerate <=> Phosphoenolpyruvate. 2-Phospho-D-glycerate <=> Phosphoenolpyruvate + H2O (R00658, EC 4.2.1.11). Catalysed by enolase 1/2/3: eno1 (AZOLI_p10268), eno2 (AZOLI_p20459).
10. Phosphoenolpyruvate => Pyruvate. ATP + Pyruvate <=> ADP + Phosphoenolpyruvate (R00200, EC 2.7.1.40). Catalysed by pyruvate kinase: pykA1 (AZOLI_p10291), pykA2 (AZOLI_p10527), pykA3 (AZOLI_p40106).

[Gluconeogenesis, oxaloacetate => fructose-6P (module M00003, complete in this genome)]
1. Oxaloacetate => Phosphoenolpyruvate. GTP + Oxaloacetate <=> GDP + Phosphoenolpyruvate + CO2 (R00431, EC 4.1.1.32). Catalysed by phosphoenolpyruvate carboxykinase (GTP): pckG (AZOLI_2969). Alternatively: ITP + Oxaloacetate <=> IDP + Phosphoenolpyruvate + CO2 (R00726, EC 4.1.1.32). Catalysed by phosphoenolpyruvate carboxykinase (GTP): pckG.
2. Phosphoenolpyruvate <=> 2-Phospho-D-glycerate. Reaction R00658 (eno1, eno2), as in step 9 of module M00001.
3. 2-Phospho-D-glycerate <=> 3-Phospho-D-glycerate. Reaction R01518 (gpmA, gpmI), as in step 8 of module M00001.
4. 3-Phospho-D-glycerate <=> 3-Phospho-D-glyceroyl phosphate. Reaction R01512 (pgk), as in step 7 of module M00001.
5. 3-Phospho-D-glyceroyl phosphate <=> D-Glyceraldehyde 3-phosphate. Reaction R01061 (gapB1, gapB2), as in step 6 of module M00001.
6. D-Glyceraldehyde 3-phosphate <=> Glycerone phosphate. Reaction R01015 (tpiA), as in step 5 of module M00001.
7. Glycerone phosphate + D-Glyceraldehyde 3-phosphate <=> D-Fructose 1,6-bisphosphate. Reaction R01068 (cbbA, fbaB), as in step 4 of module M00001.
8. D-Fructose 1,6-bisphosphate => D-Fructose 6-phosphate. D-Fructose 1,6-bisphosphate + H2O <=> D-Fructose 6-phosphate + Orthophosphate (R00762, EC 3.1.3.11). Catalysed by fructose-1,6-bisphosphatase I / sedoheptulose-1,7-bisphosphatase: cbbF (AZOLI_p10720); fructose-1,6-bisphosphatase II / sedoheptulose-1,7-bisphosphatase: glpX (AZOLI_1545).

[Pyruvate oxidation, pyruvate => acetyl-CoA (module M00307, complete in this genome)]
1. Pyruvate + Thiamin diphosphate => 2-(alpha-Hydroxyethyl)thiamine diphosphate. Pyruvate + Thiamin diphosphate <=> 2-(alpha-Hydroxyethyl)thiamine diphosphate + CO2 (R00014, EC 1.2.4.1). Catalysed by pyruvate dehydrogenase E1 component subunit alpha: pdhA (AZOLI_1329); pyruvate dehydrogenase E1 component subunit beta: pdhB (AZOLI_1330); pyruvate dehydrogenase E1 component: AZOLI_p10011.
2. 2-(alpha-Hydroxyethyl)thiamine diphosphate + Enzyme N6-(lipoyl)lysine <=> [Dihydrolipoyllysine-residue acetyltransferase] S-acetyldihydrolipoyllysine + Thiamin diphosphate (R03270, EC 1.2.4.1). Catalysed by pyruvate dehydrogenase E1 component subunit alpha: pdhA; pyruvate dehydrogenase E1 component subunit beta: pdhB; pyruvate dehydrogenase E1 component: AZOLI_p10011.
3. [Dihydrolipoyllysine-residue acetyltransferase] S-acetyldihydrolipoyllysine <=> Acetyl-CoA + Enzyme N6-(dihydrolipoyl)lysine. Acetyl-CoA + Enzyme N6-(dihydrolipoyl)lysine <=> CoA + [Dihydrolipoyllysine-residue acetyltransferase] S-acetyldihydrolipoyllysine (R02569, EC 2.3.1.12). Catalysed by pyruvate dehydrogenase E2 component (dihydrolipoyllysine-residue acetyltransferase): acoC (AZOLI_0734), pdhC (AZOLI_1331).
  Alternative to steps 1-3: Pyruvate => Acetyl-CoA. Pyruvate + CoA + NAD+ <=> Acetyl-CoA + CO2 + NADH + H+ (R00209, EC 1.2.1.104). Catalysed by pyruvate dehydrogenase E1 component subunit alpha: pdhA; pyruvate dehydrogenase E1 component subunit beta: pdhB; pyruvate dehydrogenase E1 component: AZOLI_p10011; dihydrolipoyl dehydrogenase: lpdA2 (AZOLI_1333), lpdA1 (AZOLI_2619); pyruvate dehydrogenase E2 component (dihydrolipoyllysine-residue acetyltransferase): acoC, pdhC. Alternatively: 2 Reduced ferredoxin + Acetyl-CoA + CO2 + 2 H+ <=> 2 Oxidized ferredoxin + Pyruvate + CoA (R01196, EC 1.2.7.1). Catalysed by pyruvate-ferredoxin/flavodoxin oxidoreductase: AZOLI_p30297. Alternatively: Pyruvate + CoA + Oxidized flavodoxin <=> Acetyl-CoA + CO2 + Reduced flavodoxin (R10866, EC 1.2.8.1). Catalysed by pyruvate-ferredoxin/flavodoxin oxidoreductase: AZOLI_p30297.
4. Enzyme N6-(dihydrolipoyl)lysine <=> Enzyme N6-(lipoyl)lysine. Enzyme N6-(dihydrolipoyl)lysine + NAD+ <=> Enzyme N6-(lipoyl)lysine + NADH + H+ (R07618, EC 1.8.1.4). Catalysed by dihydrolipoyl dehydrogenase: lpdA2, lpdA1.

[Further reactions]
  alpha-D-Glucose <=> beta-D-Glucose (R01602, EC 5.1.3.3). Catalysed by aldose 1-epimerase: conserved protein of unknown function (AZOLI_1148), galM1 (AZOLI_p10528), galM2 (AZOLI_p50370).
  beta-D-Glucose => beta-D-Glucose 6-phosphate. ATP + beta-D-Glucose <=> ADP + beta-D-Glucose 6-phosphate (R01600, EC 2.7.1.2). Catalysed by glucokinase: glk.
  alpha-D-Glucose 6-phosphate <=> beta-D-Glucose 6-phosphate (R02739, EC 5.3.1.9). Catalysed by glucose-6-phosphate isomerase: pgi.
  alpha-D-Glucose 6-phosphate <=> beta-D-Fructose 6-phosphate (R02740, EC 5.3.1.9). Catalysed by glucose-6-phosphate isomerase: pgi.
  D-Fructose 6-phosphate <=> D-Fructose 1,6-bisphosphate. Diphosphate + D-Fructose 6-phosphate <=> Orthophosphate + D-Fructose 1,6-bisphosphate (R00764, EC 2.7.1.90). Catalysed by ATP-dependent phosphofructokinase / diphosphate-dependent phosphofructokinase: AZOLI_1428.
  Pyruvate <=> Phosphoenolpyruvate. ATP + Pyruvate + Orthophosphate <=> AMP + Phosphoenolpyruvate + Diphosphate (R00206, EC 2.7.9.1). Catalysed by pyruvate, orthophosphate dikinase: ppdK (AZOLI_0181).
  Acetate => Acetyl-CoA. ATP + Acetate + CoA <=> AMP + Diphosphate + Acetyl-CoA (R00235, EC 6.2.1.1). Catalysed by acetyl-CoA synthetase: acsA (AZOLI_2526), AZOLI_p10191, AZOLI_p10640.
  Acetaldehyde <=> Acetate. Acetaldehyde + NAD+ + H2O <=> Acetate + NADH + H+ (R00710, EC 1.2.1.3). Catalysed by aldehyde dehydrogenase (NAD+): AZOLI_p10926; alcohol / (R,R)-butanediol / aldehyde dehydrogenase: Alcohol dehydrogenase (AZOLI_p10391).
  Acetaldehyde <=> Acetate. Acetaldehyde + NADP+ + H2O <=> Acetate + NADPH + H+ (R00711, EC 1.2.1.-). Catalysed by aldehyde dehydrogenase: aldB (AZOLI_p40300).
  (S)-Lactate <=> Pyruvate. (S)-Lactate + NAD+ <=> Pyruvate + NADH + H+ (R00703, EC 1.1.1.27). Catalysed by L-lactate dehydrogenase: ldh (AZOLI_2908).
  Ethanol <=> Acetaldehyde. Ethanol + NAD+ <=> Acetaldehyde + NADH + H+ (R00754, EC 1.1.1.1). Catalysed by S-(hydroxymethyl)glutathione dehydrogenase / alcohol dehydrogenase: frmA (AZOLI_p30144); acetaldehyde dehydrogenase / alcohol dehydrogenase: adhE2 (AZOLI_p10253), adhE (AZOLI_p20688); alcohol dehydrogenase, propanol-preferring: AZOLI_p30374; alcohol / (R,R)-butanediol / aldehyde dehydrogenase: Alcohol dehydrogenase.
  D-Glucose => alpha-D-Glucose 6-phosphate. Protein N(pi)-phospho-L-histidine + D-Glucose <=> Protein histidine + alpha-D-Glucose 6-phosphate (R02738, EC 2.7.1.199). Catalysed by glucose PTS system EIICB or EIICBA component: ptsG (AZOLI_p20577).
  Ethanol <=> Acetaldehyde. Ethanol + 2 Ferricytochrome c <=> 2 Ferrocytochrome c + Acetaldehyde + 2 H+ (R05198, EC 1.1.2.8). Catalysed by alcohol dehydrogenase (cytochrome c): AZOLI_p20241, exaA (AZOLI_p20409).
  Ethanol <=> Acetaldehyde. Ethanol + 2 Ferricytochrome cL <=> Acetaldehyde + 2 Ferrocytochrome cL + 2 H+ (R09127, EC 1.1.2.7). Catalysed by methanol dehydrogenase (cytochrome c) subunit 1: moxF1 (AZOLI_p10948); methanol dehydrogenase (cytochrome c) subunit 2: moxI (AZOLI_p10951).

[Modules complete in this genome]
  Glycolysis, core module involving three-carbon compounds (M00002)
  Gluconeogenesis, oxaloacetate => fructose-6P (M00003)
  Glycolysis (Embden-Meyerhof pathway), glucose => pyruvate (M00001)
  Pyruvate oxidation, pyruvate => acetyl-CoA (M00307)
